Glyoxylate cycle in Mucor lusitanicus CBS 277.49

Class: Carbohydrate metabolism. Proteins placed by automatic annotation (unreviewed entries).

Sub-pathway: (S)-malate from isocitrate
Step 2 of 2: malate synthase (EC 2.3.3.9). Genes: MUCCIDRAFT_183012 (A0A162TR21), MUCCIDRAFT_113678 (A0A168IQ99)
  glyoxylate + acetyl-CoA + H2O = (S)-malate + CoA + H(+) [RHEA:18181]
